Thiamine diphosphate biosynthesis in Rodentibacter mrazii

Class: Cofactor biosynthesis. Proteins placed by automatic annotation (unreviewed entries).

Sub-pathway: 4-methyl-5-(2-phosphoethyl)-thiazole from 5-(2-hydroxyethyl)-4-methylthiazole
Step 1 of 1: hydroxyethylthiazole kinase (EC 2.7.1.50). Genes: thiM (BKK47_00515, A0A1V3IKK1)
  5-(2-hydroxyethyl)-4-methylthiazole + ATP = 4-methyl-5-(2-phosphooxyethyl)-thiazole + ADP + H(+) [RHEA:24212]

Sub-pathway: thiamine phosphate from 4-amino-2-methyl-5-diphosphomethylpyrimidine and 4-methyl-5-(2-phosphoethyl)-thiazole
Step 1 of 1: thiamine phosphate synthase (EC 2.5.1.3). Genes: thiE (BKK47_00525, A0A1V3IK22)
  2-(2-carboxy-4-methylthiazol-5-yl)ethyl phosphate + 4-amino-2-methyl-5-(diphosphooxymethyl)pyrimidine + 2 H(+) = thiamine phosphate + CO2 + diphosphate [RHEA:47848]
  4-methyl-5-(2-phosphooxyethyl)-thiazole + 4-amino-2-methyl-5-(diphosphooxymethyl)pyrimidine + H(+) = thiamine phosphate + diphosphate [RHEA:22328]
  2-[(2R,5Z)-2-carboxy-4-methylthiazol-5(2H)-ylidene]ethyl phosphate + 4-amino-2-methyl-5-(diphosphooxymethyl)pyrimidine + 2 H(+) = thiamine phosphate + CO2 + diphosphate [RHEA:47844]

Sub-pathway: thiamine diphosphate from thiamine phosphate
Step 1 of 1: thiamine-phosphate kinase (EC 2.7.4.16). Genes: thiL (BKK47_09335, A0A1V3ID62)
  thiamine phosphate + ATP = thiamine diphosphate + ADP [RHEA:15913]

Not placed at a step:
Member: tRNA uracil 4-sulfurtransferase (EC 2.8.1.4). Genes: thiI (BKK47_11175, A0A1V3IAW8)
  [ThiI sulfur-carrier protein]-S-sulfanyl-L-cysteine + a uridine in tRNA + 2 reduced [2Fe-2S]-[ferredoxin] + ATP + H(+) = [ThiI sulfur-carrier protein]-L-cysteine + a 4-thiouridine in tRNA + 2 oxidized [2Fe-2S]-[ferredoxin] + AMP + diphosphate [RHEA:24176]
  [ThiS sulfur-carrier protein]-C-terminal Gly-Gly-AMP + S-sulfanyl-L-cysteinyl-[cysteine desulfurase] + AH2 = [ThiS sulfur-carrier protein]-C-terminal-Gly-aminoethanethioate + L-cysteinyl-[cysteine desulfurase] + A + AMP + 2 H(+) [RHEA:43340]
Member: aminopyrimidine aminohydrolase (EC 3.5.99.2). Genes: BKK47_00510 (A0A1V3IJU1)
  4-amino-5-aminomethyl-2-methylpyrimidine + H2O = 4-amino-5-hydroxymethyl-2-methylpyrimidine + NH4(+) [RHEA:31799]
  thiamine + H2O = 5-(2-hydroxyethyl)-4-methylthiazole + 4-amino-5-hydroxymethyl-2-methylpyrimidine + H(+) [RHEA:17509]
Other members. Genes: BKK47_00520 (A0A1V3IJM3)
